Pathway: Alanine, aspartate and glutamate metabolism - Draconibacterium halophilum
KEGG pathway drc00250
Organism: Draconibacterium halophilum (Prokaryotes > Bacteria > Bacteroidota > Draconibacterium)
Derived from the reference map by orthology, which does not show that the pathway is active here.
Class: Metabolism > Amino acid metabolism

Reactions:
Succinate semialdehyde => Succinate. Succinate semialdehyde + NAD+ + H2O <=> Succinate + NADH + H+ (R00713, EC 1.2.1.16). Catalysed by succinate-semialdehyde dehydrogenase / glutarate-semialdehyde dehydrogenase: G0Q07_01675.
Succinate semialdehyde => Succinate. Succinate semialdehyde + NADP+ + H2O <=> Succinate + NADPH + H+ (R00714, EC 1.2.1.16, 1.2.1.79). Catalysed by succinate-semialdehyde dehydrogenase / glutarate-semialdehyde dehydrogenase: G0Q07_01675.
L-Glutamate <=> Ammonia + 2-Oxoglutarate. L-Glutamate + NADP+ + H2O <=> 2-Oxoglutarate + Ammonia + NADPH + H+ (R00248, EC 1.4.1.13, 1.4.1.4). Catalysed by glutamate dehydrogenase (NADP+): gdhA (G0Q07_17985), gdhA (G0Q07_18375); glutamate synthase (NADPH) large chain: gltB (G0Q07_19050); glutamate synthase (NADPH) small chain: G0Q07_19055.
L-Glutamine + 2-Oxoglutarate => L-Glutamate. 2 L-Glutamate + NADP+ <=> L-Glutamine + 2-Oxoglutarate + NADPH + H+ (R00114, EC 1.4.1.13). Catalysed by glutamate synthase (NADPH) large chain: gltB; glutamate synthase (NADPH) small chain: G0Q07_19055.
L-Glutamate => L-Glutamine. ATP + L-Glutamate + Ammonia <=> ADP + Orthophosphate + L-Glutamine (R00253, EC 6.3.1.2). Catalysed by glutamine synthetase: G0Q07_05770, G0Q07_05790, G0Q07_05795.
L-Glutamine => Ammonia + L-Glutamate. L-Glutamine + H2O <=> L-Glutamate + Ammonia (R00256, EC 6.3.5.5). Catalysed by carbamoyl-phosphate synthase large subunit: carB (G0Q07_18915); carbamoyl-phosphate synthase small subunit: carA (G0Q07_18920).
L-Glutamine => Carbamoyl phosphate. 2 ATP + L-Glutamine + HCO3- + H2O <=> 2 ADP + Orthophosphate + L-Glutamate + Carbamoyl phosphate (R00575, EC 6.3.5.5). Catalysed by carbamoyl-phosphate synthase large subunit: carB; carbamoyl-phosphate synthase small subunit: carA.
2-Oxoglutaramate => 2-Oxoglutarate. 2-Oxoglutaramate + H2O <=> 2-Oxoglutarate + Ammonia (R00269, EC 3.5.1.3). Catalysed by omega-amidase: G0Q07_11010.
L-Glutamine => D-Glucosamine 6-phosphate. L-Glutamine + D-Fructose 6-phosphate <=> L-Glutamate + D-Glucosamine 6-phosphate (R00768, EC 2.6.1.16). Catalysed by glutamine---fructose-6-phosphate transaminase (isomerizing): glmS (G0Q07_07250), G0Q07_10795.
L-Glutamine => 5-Phosphoribosylamine. 5-Phosphoribosylamine + Diphosphate + L-Glutamate <=> L-Glutamine + 5-Phospho-alpha-D-ribose 1-diphosphate + H2O (R01072, EC 2.4.2.14). Catalysed by amidophosphoribosyltransferase: G0Q07_18205.
(S)-1-Pyrroline-5-carboxylate <=> L-Glutamate. (S)-1-Pyrroline-5-carboxylate + NAD+ + 2 H2O <=> L-Glutamate + NADH + H+ (R00707, EC 1.2.1.88). Catalysed by 1-pyrroline-5-carboxylate dehydrogenase: pruA (G0Q07_12940).
(S)-1-Pyrroline-5-carboxylate <=> L-Glutamate. (S)-1-Pyrroline-5-carboxylate + NADP+ + 2 H2O <=> L-Glutamate + NADPH + H+ (R00708, EC 1.2.1.88). Catalysed by 1-pyrroline-5-carboxylate dehydrogenase: pruA.
Pyruvate => L-Alanine. L-Alanine + NAD+ + H2O <=> Pyruvate + Ammonia + NADH + H+ (R00396, EC 1.4.1.1). Catalysed by alanine dehydrogenase: G0Q07_00445, ald (G0Q07_03890).
2-Oxosuccinamate => Oxaloacetate. 2-Oxosuccinamate + H2O <=> Oxaloacetate + Ammonia (R00348, EC 3.5.1.3). Catalysed by omega-amidase: G0Q07_11010.
L-Aspartate <=> Oxaloacetate. L-Aspartate + 2-Oxoglutarate <=> Oxaloacetate + L-Glutamate (R00355, EC 2.6.1.1). Catalysed by aspartate aminotransferase: G0Q07_03895.
L-Aspartate => Oxaloacetate. L-Aspartate + H2O + Oxygen <=> Oxaloacetate + Ammonia + Hydrogen peroxide (R00357, EC 1.4.3.16). Catalysed by L-aspartate oxidase: nadB (G0Q07_19885).
L-Aspartate => L-Asparagine. ATP + L-Aspartate + Ammonia <=> AMP + Diphosphate + L-Asparagine (R00483, EC 6.3.1.1). Catalysed by aspartate--ammonia ligase: G0Q07_11785.
L-Asparagine => L-Aspartate. L-Asparagine + H2O <=> L-Aspartate + Ammonia (R00485, EC 3.5.1.1). Catalysed by L-asparaginase: G0Q07_18365.
L-Aspartate => Fumarate. L-Aspartate <=> Fumarate + Ammonia (R00490, EC 4.3.1.1). Catalysed by aspartate ammonia-lyase: G0Q07_17800.
L-Aspartate <=> D-Aspartate (R00491, EC 5.1.1.13). Catalysed by aspartate racemase: G0Q07_09265.
L-Aspartate <=> L-Asparagine. ATP + L-Aspartate + L-Glutamine + H2O <=> AMP + Diphosphate + L-Asparagine + L-Glutamate (R00578, EC 6.3.5.4). Catalysed by asparagine synthase (glutamine-hydrolysing): G0Q07_04180, asnB (G0Q07_17430).
L-Aspartate => N6-(1,2-Dicarboxyethyl)-AMP. GTP + IMP + L-Aspartate <=> GDP + Orthophosphate + N6-(1,2-Dicarboxyethyl)-AMP (R01135, EC 6.3.4.4). Catalysed by adenylosuccinate synthase: G0Q07_05560.
N6-(1,2-Dicarboxyethyl)-AMP => Fumarate. N6-(1,2-Dicarboxyethyl)-AMP <=> Fumarate + AMP (R01083, EC 4.3.2.2). Catalysed by adenylosuccinate lyase: purB (G0Q07_07440).
L-Aspartate => N-Carbamoyl-L-aspartate. Carbamoyl phosphate + L-Aspartate <=> Orthophosphate + N-Carbamoyl-L-aspartate (R01397, EC 2.1.3.2). Catalysed by aspartate carbamoyltransferase catalytic subunit: pyrB (G0Q07_10385); aspartate carbamoyltransferase regulatory subunit: G0Q07_10380.
L-Aspartate => N-(L-Arginino)succinate. ATP + L-Citrulline + L-Aspartate <=> AMP + Diphosphate + N-(L-Arginino)succinate (R01954, EC 6.3.4.5). Catalysed by argininosuccinate synthase: G0Q07_18935.
N-(L-Arginino)succinate => Fumarate. N-(L-Arginino)succinate <=> Fumarate + L-Arginine (R01086, EC 4.3.2.1). Catalysed by argininosuccinate lyase: argH (G0Q07_19045).

Compounds on the reference map, across all species:
Ammonia; Pyruvate; L-Glutamate; 2-Oxoglutarate; Oxaloacetate; L-Alanine; Succinate; L-Aspartate; L-Glutamine; Fumarate; L-Asparagine; Citrate; Carbamoyl phosphate; Succinate semialdehyde; 4-Aminobutanoate; D-Glucosamine 6-phosphate; D-Aspartate; N-Carbamoyl-L-aspartate; 2-Oxoglutaramate; N-Acetyl-L-aspartate; 2-Oxosuccinamate; 5-Phosphoribosylamine; N-(L-Arginino)succinate; N6-(1,2-Dicarboxyethyl)-AMP; (S)-1-Pyrroline-5-carboxylate; N-Acetylaspartylglutamate; beta-Citryl-L-glutamate; N-Acetylaspartylglutamylglutamate

Related pathways:
Glycolysis / Gluconeogenesis; Citrate cycle (TCA cycle); Arginine biosynthesis; Purine metabolism; Pyrimidine metabolism; Glycine, serine and threonine metabolism; Monobactam biosynthesis; Lysine biosynthesis; Arginine and proline metabolism; Histidine metabolism; beta-Alanine metabolism; Cyanoamino acid metabolism; D-Amino acid metabolism; Glutathione metabolism; Amino sugar and nucleotide sugar metabolism; Pyruvate metabolism; Glyoxylate and dicarboxylate metabolism; Butanoate metabolism; C5-Branched dibasic acid metabolism; Nicotinate and nicotinamide metabolism; Pantothenate and CoA biosynthesis; Porphyrin metabolism; Nitrogen metabolism
